Organism: Arabidopsis thaliana
Source: MapMan bin assignment (PLAZA 5.0)

Genes assigned to this bin (1):
- AT1G10580 (Transducin/WD40 repeat-like superfamily protein)

MapMan bin: RNA processing > pre-mRNA splicing > spliceosome-associated non-snRNP MOS4-associated complex (MAC) > associated components > component Prp17
Identifier: 16.2.5.2.11
Parent bin: RNA processing > pre-mRNA splicing > spliceosome-associated non-snRNP MOS4-associated complex (MAC) > associated components
